DTMP biosynthesis via salvage pathway in Brenneria goodwinii

Class: Pyrimidine metabolism. Proteins placed by automatic annotation (unreviewed entries).

Sub-pathway: dTMP from thymine
Step 1 of 2: thymidine phosphorylase (EC 2.4.2.4); pyrimidine-nucleoside phosphorylase (EC 2.4.2.2). Genes: deoA (BN1221_00835c, A0A0G4JR68)
  thymidine + phosphate = 2-deoxy-alpha-D-ribose 1-phosphate + thymine [RHEA:16037]
